Organism: Okeania hirsuta. Proteins placed by automatic annotation (unreviewed entries).

Other members. Genes: D5R40_25555 (A0A3N6RG57)

Pathway: fatty acid beta-oxidation (lipid metabolism) in Okeania hirsuta.
